Protein neddylation in Capsella rubella

Class: Protein modification. Proteins placed by automatic annotation (unreviewed entries).

Other members. Genes: CARUB_v10022815mg (R0FTR0), CARUB_v10000952mg (R0H706), CARUB_v10008715mg (R0IN23)
